Organism: Daphnia pulex. Proteins placed by automatic annotation (unreviewed entries).

Sub-pathway: glutathione from L-cysteine and L-glutamate
Step 1 of 2: glutamate--cysteine ligase (EC 6.3.2.2). Genes: DAPPUDRAFT_300820 (E9G6H2)
  L-cysteine + L-glutamate + ATP = gamma-L-glutamyl-L-cysteine + ADP + phosphate + H(+) [RHEA:13285]
Step 2 of 2: glutathione synthase (EC 6.3.2.3). Genes: DAPPUDRAFT_129499 (E9H741)
  gamma-L-glutamyl-L-cysteine + glycine + ATP = glutathione + ADP + phosphate + H(+) [RHEA:13557]
  gamma-L-glutamyl-(2S)-2-aminobutanoate + glycine + ATP = ophthalmate + ADP + phosphate + H(+) [RHEA:72075]

Pathway: glutathione biosynthesis (sulfur metabolism) in Daphnia pulex.
